# Tetragenococcus halophilus H189

Carbohydrate-active enzymes of this genome, by CAZy family (locus or protein name [GenBank protein]).
Taxonomy ID: 51669
Lineage: cellular organisms; Bacteria; Bacillati; Bacillota; Bacilli; Lactobacillales; Enterococcaceae; Tetragenococcus
Glycoside Hydrolases (GH) in 31 proteins; GlycosylTransferases (GT) in 19 proteins; Carbohydrate Esterases (CE) in 2 proteins; Carbohydrate-Binding Modules (CBM) in 7 proteins

GH1
  Q0F95_04070 [WWE66062.1]
  Q0F95_08990 [WWE64800.1]
  Q0F95_02090 (fragment) [WWE66393.1]
  Q0F95_04345 [WWE66115.1]
  Q0F95_09555 [WWE66433.1]
  Q0F95_02795 [WWE65828.1]
  Q0F95_04750 [WWE66185.1]
  Q0F95_06915 [WWE64425.1]
GH3
  Q0F95_01770 [WWE65633.1]
  Q0F95_03660 [WWE65989.1]
  Q0F95_02620 [WWE65795.1]
GH4
  Q0F95_04780 [WWE66190.1]
  Q0F95_03015 [WWE65871.1]
GH13
  Q0F95_04575 [WWE66157.1]
  Q0F95_04675 [WWE66173.1]
GH23
  Q0F95_08150 [WWE64656.1]
GH25
  Q0F95_02235 [WWE65720.1]
GH29
  Q0F95_04340 [WWE66114.1]
GH32
  Q0F95_01420 [WWE65566.1]
  Q0F95_04590 [WWE66159.1]
GH38
  Q0F95_02310 [WWE65735.1]
GH65
  Q0F95_00205 [WWE65339.1]
  Q0F95_00745 [WWE65439.1]
GH73
  Q0F95_01870 [WWE65651.1]
  Q0F95_06185 [WWE64287.1]
GH73+CBM50+CBM50+CBM50+CBM50+CBM50+CBM50
  Q0F95_00505 [WWE65397.1]
GH170
  Q0F95_05200 [WWE66267.1]
GT2
  Q0F95_09505 (PgaC) [WWE64895.1]
  Q0F95_01955 [WWE65668.1]
  Q0F95_01930 [WWE65663.1]
  Q0F95_06505 [WWE64347.1]
GT4
  Q0F95_06575 [WWE64361.1]
  Q0F95_07785 [WWE64586.1]
  Q0F95_07790 [WWE64587.1]
  Q0F95_01925 [WWE65662.1]
  Q0F95_06570 [WWE64360.1]
  Q0F95_01915 [WWE65660.1]
  Q0F95_01950 (fragment) [WWE65667.1]
GT8
  Q0F95_11840 [WWE65283.1]
GT26
  Q0F95_06590 [WWE64364.1]
GT28
  Q0F95_08730 (MurG) [WWE64751.1]
GT51
  Q0F95_06960 [WWE64433.1]
  Q0F95_05280 [WWE66282.1]
  Q0F95_00545 [WWE65405.1]
GT119
  Q0F95_00835 [WWE65455.1]
  Q0F95_06090 [WWE64270.1]
CE4
  Q0F95_09495 (IcaB) [WWE64893.1]
CE9
  Q0F95_06210 (NagA) [WWE64292.1]
CBM34+GH13
  Q0F95_01470 [WWE65576.1]
CBM48+GH13
  Q0F95_06250 (GlgB) [WWE64298.1]
CBM50
  Q0F95_08000 [WWE64627.1]
  Q0F95_08065 [WWE64639.1]
CBM50+GHnc
  Q0F95_11000 [WWE65167.1]
  Q0F95_11090 [WWE65182.1]